# Protein biosynthesis > ribosome biogenesis > large ribosomal subunit (LSU) > LSU processome > 60S ribosomal subunit cytoplasmic maturation > maturation factor (GDP1)

Organism: Zostera marina
Source: MapMan bin assignment (PLAZA 5.0)

Genes assigned to this bin (1):
- Zosma01g12410

Identifier: 17.1.2.2.3.7
Parent bin: Protein biosynthesis > ribosome biogenesis > large ribosomal subunit (LSU) > LSU processome > 60S ribosomal subunit cytoplasmic maturation
